# Coenzyme metabolism > thiamine pyrophosphate biosynthesis > thiazole biosynthesis

Organism: Miscanthus sinensis
Source: MapMan bin assignment (PLAZA 5.0)

Coenzyme metabolism > thiamine pyrophosphate biosynthesis > thiazole biosynthesis > biosynthetic protein (Thi4) (4):
- Misin05G173500
- MisinT322000
- Misin04G366400
- Misin06G165200

Coenzyme metabolism > thiamine pyrophosphate biosynthesis > thiazole biosynthesis > hydoxyethylthiazole kinase (2):
Misin06G146100, Misin05G153100

Identifier: 7.2.2
Parent bin: Coenzyme metabolism > thiamine pyrophosphate biosynthesis
Child terms with annotated genes: Coenzyme metabolism > thiamine pyrophosphate biosynthesis > thiazole biosynthesis > biosynthetic protein (Thi4) (4); Coenzyme metabolism > thiamine pyrophosphate biosynthesis > thiazole biosynthesis > hydoxyethylthiazole kinase (2)
